Exchange and demand reactions in Halobacillus ihumii
Subsystem of 2686092.3 (emmamglass/ProbioticsAndWomensHealth), a genome-scale metabolic model of Halobacillus ihumii. It holds 43 reactions.

Boundary reactions, extracellular, both ways: Fe2+; L-Proline; Pyridoxol; L-Tryptophan; Ca2+; Co2+; L-Leucine; PAN; BIOT; K+; Cl-; L-Histidine; Thyminose; L-Tyrosine; Riboflavin; Na+; Sulfate; Phosphate; Folate; Thiamin; Mn2+; Mg; Deoxyadenosine; L-Methionine; Deoxycytidine; L-Phenylalanine; H2O; H+; L-Alanine; L-Arginine; L-Asparagine; L-Aspartate; L-Cysteine; L-Glutamine; L-Glutamate; Glycine; L-Isoleucine; L-Lysine; L-Serine; L-Threonine; L-Valine; D-Glucose.
Boundary reactions, cytosol, leaves the system: Biomass.